L-threonine biosynthesis in Bartonella tribocorum CIP 105476

Class: Amino-acid biosynthesis. Proteins placed by automatic annotation (unreviewed entries).

Sub-pathway: L-threonine from L-aspartate
Step 1 of 5: aspartate kinase (EC 2.7.2.4). Genes: lysC (BT_0613, A9IQF8)
  L-aspartate + ATP = 4-phospho-L-aspartate + ADP [RHEA:23776]
Step 2 of 5: aspartate-semialdehyde dehydrogenase (EC 1.2.1.11). Genes: asd (BT_1768, A9IWV9)
  L-aspartate 4-semialdehyde + phosphate + NADP(+) = 4-phospho-L-aspartate + NADPH + H(+) [RHEA:24284]
Step 5 of 5: threonine synthase (EC 4.2.3.1). Genes: thrC (BT_0663, A9IQS9)
  O-phospho-L-homoserine + H2O = L-threonine + phosphate [RHEA:10840]

Not placed at a step:
Other members. Genes: hom (BT_1379, A9IVL3)
